# Peptidoglycan biosynthesis - Mucilaginibacter geliditolerans
KEGG pathway mgei00550
Organism: Mucilaginibacter geliditolerans (Prokaryotes > Bacteria > Bacteroidota > Mucilaginibacter)
Genes are placed on KEGG's reference pathway by orthology. The organism may not use every step.
Only part of this genome's gene assignments is listed here.
Class: Metabolism > Glycan biosynthesis and metabolism

Peptidoglycan is a macromolecule made of long aminosugar strands cross-linked by short peptides. It forms the cell wall in bacteria surrounding the cytoplasmic membrane. The glycan strands are typically comprised of repeating N-acetylglucosamine (GlcNAc) and N-acetylmuramic acid (MurNAc) disaccharides. Each MurNAc is linked to a peptide of three to five amino acid residues. Disaccharide subunits are first assembled on the cytoplasmic side of the bacterial membrane on a polyisoprenoid anchor (lipid I and II). Polymerization of disaccharide subunits by transglycosylases and cross-linking of glycan strands by transpeptidases occur on the other side of the membrane. Bacterial cell wall biosynthesis inhibitors form a major class of antibiotics.

Reactions
UDP-N-acetyl-alpha-D-glucosamine => UDP-N-acetyl-3-(1-carboxyvinyl)-D-glucosamine. Phosphoenolpyruvate + UDP-N-acetyl-alpha-D-glucosamine <=> UDP-N-acetyl-3-(1-carboxyvinyl)-D-glucosamine + Orthophosphate (R00660, EC 2.5.1.7). Catalysed by UDP-N-acetylglucosamine 1-carboxyvinyltransferase: murA (HDF18_00590).
